UDP-N-acetyl-alpha-D-glucosamine biosynthesis in Aspergillus caelatus

Class: Nucleotide-sugar biosynthesis. Proteins placed by automatic annotation (unreviewed entries).

Sub-pathway: N-acetyl-alpha-D-glucosamine 1-phosphate from alpha-D-glucosamine 6-phosphate (route I)
Step 2 of 2: phosphoacetylglucosamine mutase (EC 5.4.2.3). Genes: BDV27DRAFT_118498 (A0A5N7A2I4)
  N-acetyl-alpha-D-glucosamine 1-phosphate = N-acetyl-D-glucosamine 6-phosphate [RHEA:23804]

Sub-pathway: alpha-D-glucosamine 6-phosphate from D-fructose 6-phosphate
Step 1 of 1: glutamine--fructose-6-phosphate transaminase (isomerizing) (EC 2.6.1.16). Genes: BDV27DRAFT_144133 (A0A5N7AB12)
  D-fructose 6-phosphate + L-glutamine = D-glucosamine 6-phosphate + L-glutamate [RHEA:13237]

Not placed at a step:
Other members. Genes: BDV27DRAFT_119094 (A0A5N7AQ21)
